Pathway: Ribosome biogenesis in eukaryotes - Carassius gibelio (silver crucian carp) (part 4 of 25)
KEGG pathway cgib03008
Organism: Carassius gibelio (silver crucian carp) (Eukaryotes > Animals > Fishes > Cypriniformes)
Derived from the reference map by orthology, which does not show that the pathway is active here.

## Genes
  127988707: 5S ribosomal RNA [K01981]
  127988708: 5S ribosomal RNA [K01981]
  127988709: 5S ribosomal RNA [K01981]
  127988710: 5S ribosomal RNA [K01981]
  127988712: 5S ribosomal RNA [K01981]
  127988713: 5S ribosomal RNA [K01981]
  127988714: 5S ribosomal RNA [K01981]
  127988715: 5S ribosomal RNA [K01981]
  127988716: 5S ribosomal RNA [K01981]
  127988717: 5S ribosomal RNA [K01981]
  127988718: 5S ribosomal RNA [K01981]
  127988719: 5S ribosomal RNA [K01981]
  127988720: 5S ribosomal RNA [K01981]
  127988721: 5S ribosomal RNA [K01981]
  127988722: 5S ribosomal RNA [K01981]
  127988723: 5S ribosomal RNA [K01981]
  127988724: 5S ribosomal RNA [K01981]
  127988725: 5S ribosomal RNA [K01981]
  127988726: 5S ribosomal RNA [K01981]
  127988728: 5S ribosomal RNA [K01981]
  127988729: 5S ribosomal RNA [K01981]
  127988730: 5S ribosomal RNA [K01981]
  127988731: 5S ribosomal RNA [K01981]
  127988732: 5S ribosomal RNA [K01981]
  127988733: 5S ribosomal RNA [K01981]
  127988734: 5S ribosomal RNA [K01981]
  127988735: 5S ribosomal RNA [K01981]
  127988736: 5S ribosomal RNA [K01981]
  127988737: 5S ribosomal RNA [K01981]
  127988738: 5S ribosomal RNA [K01981]
  127988739: 5S ribosomal RNA [K01981]
  127988740: 5S ribosomal RNA [K01981]
  127988741: 5S ribosomal RNA [K01981]
  127988742: 5S ribosomal RNA [K01981]
  127988743: 5S ribosomal RNA [K01981]
  127988744: 5S ribosomal RNA [K01981]
  127988745: 5S ribosomal RNA [K01981]
  127988746: 5S ribosomal RNA [K01981]
  127988747: 5S ribosomal RNA [K01981]
  127988748: 5S ribosomal RNA [K01981]
  127988749: 5S ribosomal RNA [K01981]
  127988750: 5S ribosomal RNA [K01981]
  127988751: 5S ribosomal RNA [K01981]
  127988752: 5S ribosomal RNA [K01981]
  127988753: 5S ribosomal RNA [K01981]
  127988754: 5S ribosomal RNA [K01981]
  127988755: 5S ribosomal RNA [K01981]
  127988756: 5S ribosomal RNA [K01981]
  127988757: 5S ribosomal RNA [K01981]
  127988759: 5S ribosomal RNA [K01981]
  127988760: 5S ribosomal RNA [K01981]
  127988761: 5S ribosomal RNA [K01981]
  127988762: 5S ribosomal RNA [K01981]
  127988763: 5S ribosomal RNA [K01981]
  127988764: 5S ribosomal RNA [K01981]
  127988765: 5S ribosomal RNA [K01981]
  127988766: 5S ribosomal RNA [K01981]
  127988767: 5S ribosomal RNA [K01981]
  127988768: 5S ribosomal RNA [K01981]
  127988769: 5S ribosomal RNA [K01981]
  127988770: 5S ribosomal RNA [K01981]
  127988771: 5S ribosomal RNA [K01981]
  127988772: 5S ribosomal RNA [K01981]
  127988773: 5S ribosomal RNA [K01981]
  127988775: 5S ribosomal RNA [K01981]
  127988776: 5S ribosomal RNA [K01981]
  127988777: 5S ribosomal RNA [K01981]
  127988778: 5S ribosomal RNA [K01981]
  127988779: 5S ribosomal RNA [K01981]
  127988780: 5S ribosomal RNA [K01981]
  127988781: 5S ribosomal RNA [K01981]
  127988782: 5S ribosomal RNA [K01981]
  127988783: 5S ribosomal RNA [K01981]
  127988784: 5S ribosomal RNA [K01981]
  127988785: 5S ribosomal RNA [K01981]
  127988786: 5S ribosomal RNA [K01981]
  127988787: 5S ribosomal RNA [K01981]
  127988788: 5S ribosomal RNA [K01981]
  127988789: 5S ribosomal RNA [K01981]
  127988790: 5S ribosomal RNA [K01981]
  127988791: 5S ribosomal RNA [K01981]
  127988792: 5S ribosomal RNA [K01981]
  127988793: 5S ribosomal RNA [K01981]
  127988794: 5S ribosomal RNA [K01981]
  127988795: 5S ribosomal RNA [K01981]
  127988796: 5S ribosomal RNA [K01981]
  127988797: 5S ribosomal RNA [K01981]
  127988798: 5S ribosomal RNA [K01981]
  127988799: 5S ribosomal RNA [K01981]
  127988800: 5S ribosomal RNA [K01981]
  127988801: 5S ribosomal RNA [K01981]
  127988802: 5S ribosomal RNA [K01981]
  127988803: 5S ribosomal RNA [K01981]
  127988804: 5S ribosomal RNA [K01981]
  127988806: 5S ribosomal RNA [K01981]
  127988807: 5S ribosomal RNA [K01981]
  127988808: 5S ribosomal RNA [K01981]
  127988809: 5S ribosomal RNA [K01981]
  127988810: 5S ribosomal RNA [K01981]
  127988811: 5S ribosomal RNA [K01981]
  127988812: 5S ribosomal RNA [K01981]
  127988813: 5S ribosomal RNA [K01981]
  127988814: 5S ribosomal RNA [K01981]
  127988815: 5S ribosomal RNA [K01981]
  127988816: 5S ribosomal RNA [K01981]
  127988817: 5S ribosomal RNA [K01981]
  127988818: 5S ribosomal RNA [K01981]
  127988819: 5S ribosomal RNA [K01981]
  127988820: 5S ribosomal RNA [K01981]
  127988822: 5S ribosomal RNA [K01981]
  127988823: 5S ribosomal RNA [K01981]
  127988824: 5S ribosomal RNA [K01981]
  127988825: 5S ribosomal RNA [K01981]
  127988826: 5S ribosomal RNA [K01981]
  127988827: 5S ribosomal RNA [K01981]
  127988828: 5S ribosomal RNA [K01981]
  127988829: 5S ribosomal RNA [K01981]
  127988830: 5S ribosomal RNA [K01981]
  127988831: 5S ribosomal RNA [K01981]
  127988832: 5S ribosomal RNA [K01981]
  127988833: 5S ribosomal RNA [K01981]
  127988834: 5S ribosomal RNA [K01981]
  127988835: 5S ribosomal RNA [K01981]
  127988836: 5S ribosomal RNA [K01981]
  127988837: 5S ribosomal RNA [K01981]
  127988838: 5S ribosomal RNA [K01981]
  127988839: 5S ribosomal RNA [K01981]
  127988840: 5S ribosomal RNA [K01981]
  127988841: 5S ribosomal RNA [K01981]
  127988842: 5S ribosomal RNA [K01981]
  127988843: 5S ribosomal RNA [K01981]
  127988844: 5S ribosomal RNA [K01981]
  127988845: 5S ribosomal RNA [K01981]
  127988846: 5S ribosomal RNA [K01981]
  127988848: 5S ribosomal RNA [K01981]
  127988849: 5S ribosomal RNA [K01981]
  127988850: 5S ribosomal RNA [K01981]
  127988851: 5S ribosomal RNA [K01981]
  127988852: 5S ribosomal RNA [K01981]
  127988853: 5S ribosomal RNA [K01981]
  127988854: 5S ribosomal RNA [K01981]
  127988855: 5S ribosomal RNA [K01981]
  127988856: 5S ribosomal RNA [K01981]
  127988857: 5S ribosomal RNA [K01981]
  127988858: 5S ribosomal RNA [K01981]
  127988859: 5S ribosomal RNA [K01981]
  127988860: 5S ribosomal RNA [K01981]
  127988861: 5S ribosomal RNA [K01981]
  127988862: 5S ribosomal RNA [K01981]
  127988864: 5S ribosomal RNA [K01981]
  127988865: 5S ribosomal RNA [K01981]
  127988866: 5S ribosomal RNA [K01981]
  127988867: 5S ribosomal RNA [K01981]
  127988868: 5S ribosomal RNA [K01981]
  127988869: 5S ribosomal RNA [K01981]
  127988870: 5S ribosomal RNA [K01981]
  127988871: 5S ribosomal RNA [K01981]
  127988872: 5S ribosomal RNA [K01981]
  127988873: 5S ribosomal RNA [K01981]
  127988874: 5S ribosomal RNA [K01981]
  127988875: 5S ribosomal RNA [K01981]
  127988876: 5S ribosomal RNA [K01981]
  127988877: 5S ribosomal RNA [K01981]
  127988878: 5S ribosomal RNA [K01981]
  127988880: 5S ribosomal RNA [K01981]
  127988881: 5S ribosomal RNA [K01981]
  127988882: 5S ribosomal RNA [K01981]
  127988883: 5S ribosomal RNA [K01981]
  127988884: 5S ribosomal RNA [K01981]
  127988885: 5S ribosomal RNA [K01981]
  127988886: 5S ribosomal RNA [K01981]
  127988887: 5S ribosomal RNA [K01981]
  127988888: 5S ribosomal RNA [K01981]
  127988889: 5S ribosomal RNA [K01981]
  127988890: 5S ribosomal RNA [K01981]
  127988891: 5S ribosomal RNA [K01981]
  127988892: 5S ribosomal RNA [K01981]
  127988893: 5S ribosomal RNA [K01981]
  127988894: 5S ribosomal RNA [K01981]
  127988896: 5S ribosomal RNA [K01981]
  127988897: 5S ribosomal RNA [K01981]
  127988898: 5S ribosomal RNA [K01981]
  127988899: 5S ribosomal RNA [K01981]
  127988900: 5S ribosomal RNA [K01981]
  127988901: 5S ribosomal RNA [K01981]
  127988902: 5S ribosomal RNA [K01981]
  127988903: 5S ribosomal RNA [K01981]
  127988904: 5S ribosomal RNA [K01981]
  127988905: 5S ribosomal RNA [K01981]
  127988907: 5S ribosomal RNA [K01981]
  127988908: 5S ribosomal RNA [K01981]
  127988909: 5S ribosomal RNA [K01981]
  127988910: 5S ribosomal RNA [K01981]
  127988911: 5S ribosomal RNA [K01981]
  127988912: 5S ribosomal RNA [K01981]
  127988913: 5S ribosomal RNA [K01981]
  127988914: 5S ribosomal RNA [K01981]
  127988915: 5S ribosomal RNA [K01981]
  127988916: 5S ribosomal RNA [K01981]
  127988918: 5S ribosomal RNA [K01981]
  127988919: 5S ribosomal RNA [K01981]
  127988920: 5S ribosomal RNA [K01981]
  127988921: 5S ribosomal RNA [K01981]
  127988922: 5S ribosomal RNA [K01981]
  127988923: 5S ribosomal RNA [K01981]
  127988924: 5S ribosomal RNA [K01981]
  127988925: 5S ribosomal RNA [K01981]
  127988926: 5S ribosomal RNA [K01981]
  127988927: 5S ribosomal RNA [K01981]
  127988928: 5S ribosomal RNA [K01981]
  127988929: 5S ribosomal RNA [K01981]
  127988930: 5S ribosomal RNA [K01981]
  127988931: 5S ribosomal RNA [K01981]
  127988932: 5S ribosomal RNA [K01981]
  127988933: 5S ribosomal RNA [K01981]
  127988934: 5S ribosomal RNA [K01981]
  127988935: 5S ribosomal RNA [K01981]
  127988936: 5S ribosomal RNA [K01981]
  127988937: 5S ribosomal RNA [K01981]
  127988938: 5S ribosomal RNA [K01981]
  127988939: 5S ribosomal RNA [K01981]
  127988940: 5S ribosomal RNA [K01981]
  127988941: 5S ribosomal RNA [K01981]
  127988942: 5S ribosomal RNA [K01981]
  127988943: 5S ribosomal RNA [K01981]
  127988944: 5S ribosomal RNA [K01981]
  127988945: 5S ribosomal RNA [K01981]
  127988946: 5S ribosomal RNA [K01981]
  127988947: 5S ribosomal RNA [K01981]
  127988948: 5S ribosomal RNA [K01981]
  127988949: 5S ribosomal RNA [K01981]
  127988950: 5S ribosomal RNA [K01981]
  127988951: 5S ribosomal RNA [K01981]
  127988952: 5S ribosomal RNA [K01981]
  127988953: 5S ribosomal RNA [K01981]
  127988954: 5S ribosomal RNA [K01981]
  127988955: 5S ribosomal RNA [K01981]
  127988956: 5S ribosomal RNA [K01981]
  127988957: 5S ribosomal RNA [K01981]
  127988958: 5S ribosomal RNA [K01981]
  127988959: 5S ribosomal RNA [K01981]
  127988960: 5S ribosomal RNA [K01981]
  127988961: 5S ribosomal RNA [K01981]
  127988962: 5S ribosomal RNA [K01981]
  127988963: 5S ribosomal RNA [K01981]
  127988964: 5S ribosomal RNA [K01981]
  127988965: 5S ribosomal RNA [K01981]
  127988966: 5S ribosomal RNA [K01981]
  127988967: 5S ribosomal RNA [K01981]
  127988968: 5S ribosomal RNA [K01981]
  127988969: 5S ribosomal RNA [K01981]
  127988970: 5S ribosomal RNA [K01981]
  127988971: 5S ribosomal RNA [K01981]
  127988972: 5S ribosomal RNA [K01981]
  127988973: 5S ribosomal RNA [K01981]
  127988974: 5S ribosomal RNA [K01981]
  127988975: 5S ribosomal RNA [K01981]
  127988976: 5S ribosomal RNA [K01981]
  127988977: 5S ribosomal RNA [K01981]
  127988978: 5S ribosomal RNA [K01981]
  127988979: 5S ribosomal RNA [K01981]
  127988980: 5S ribosomal RNA [K01981]
  127988981: 5S ribosomal RNA [K01981]
  127988982: 5S ribosomal RNA [K01981]
  127988983: 5S ribosomal RNA [K01981]
  127988984: 5S ribosomal RNA [K01981]
  127988985: 5S ribosomal RNA [K01981]
  127988986: 5S ribosomal RNA [K01981]
  127988987: 5S ribosomal RNA [K01981]
  127988989: 5S ribosomal RNA [K01981]
  127988990: 5S ribosomal RNA [K01981]
  127988991: 5S ribosomal RNA [K01981]
  127988992: 5S ribosomal RNA [K01981]
  127988993: 5S ribosomal RNA [K01981]
  127988994: 5S ribosomal RNA [K01981]
  127988995: 5S ribosomal RNA [K01981]
  127988996: 5S ribosomal RNA [K01981]
  127988997: 5S ribosomal RNA [K01981]
  127988998: 5S ribosomal RNA [K01981]
  127988999: 5S ribosomal RNA [K01981]
  127989000: 5S ribosomal RNA [K01981]
  127989001: 5S ribosomal RNA [K01981]
  127989002: 5S ribosomal RNA [K01981]
  127989003: 5S ribosomal RNA [K01981]
  127989005: 5S ribosomal RNA [K01981]
  127989006: 5S ribosomal RNA [K01981]
  127989007: 5S ribosomal RNA [K01981]
  127989008: 5S ribosomal RNA [K01981]
  127989009: 5S ribosomal RNA [K01981]
  127989010: 5S ribosomal RNA [K01981]
  127989011: 5S ribosomal RNA [K01981]
  127989012: 5S ribosomal RNA [K01981]
  127989013: 5S ribosomal RNA [K01981]
  127989014: 5S ribosomal RNA [K01981]
  127989015: 5S ribosomal RNA [K01981]
  127989016: 5S ribosomal RNA [K01981]
  127989017: 5S ribosomal RNA [K01981]
  127989018: 5S ribosomal RNA [K01981]
  127989019: 5S ribosomal RNA [K01981]
  127989021: 5S ribosomal RNA [K01981]
  127989022: 5S ribosomal RNA [K01981]
  127989023: 5S ribosomal RNA [K01981]
  127989024: 5S ribosomal RNA [K01981]
  127989025: 5S ribosomal RNA [K01981]
  127989026: 5S ribosomal RNA [K01981]
  127989027: 5S ribosomal RNA [K01981]
  127989028: 5S ribosomal RNA [K01981]
  127989029: 5S ribosomal RNA [K01981]
  127989030: 5S ribosomal RNA [K01981]
  127989031: 5S ribosomal RNA [K01981]
  127989032: 5S ribosomal RNA [K01981]
  127989033: 5S ribosomal RNA [K01981]
  127989034: 5S ribosomal RNA [K01981]
  127989035: 5S ribosomal RNA [K01981]
  127989036: 5S ribosomal RNA [K01981]
  127989037: 5S ribosomal RNA [K01981]
  127989038: 5S ribosomal RNA [K01981]
  127989039: 5S ribosomal RNA [K01981]
  127989040: 5S ribosomal RNA [K01981]
  127989041: 5S ribosomal RNA [K01981]
  127989042: 5S ribosomal RNA [K01981]
  127989043: 5S ribosomal RNA [K01981]
  127989044: 5S ribosomal RNA [K01981]
  127989045: 5S ribosomal RNA [K01981]
  127989046: 5S ribosomal RNA [K01981]
  127989047: 5S ribosomal RNA [K01981]
  127989048: 5S ribosomal RNA [K01981]
  127989049: 5S ribosomal RNA [K01981]
  127989050: 5S ribosomal RNA [K01981]
  127989051: 5S ribosomal RNA [K01981]
  127989052: 5S ribosomal RNA [K01981]
  127989053: 5S ribosomal RNA [K01981]
  127989054: 5S ribosomal RNA [K01981]
  127989055: 5S ribosomal RNA [K01981]
  127989056: 5S ribosomal RNA [K01981]
  127989057: 5S ribosomal RNA [K01981]
  127989058: 5S ribosomal RNA [K01981]
  127989059: 5S ribosomal RNA [K01981]
  127989060: 5S ribosomal RNA [K01981]
  127989061: 5S ribosomal RNA [K01981]
  127989062: 5S ribosomal RNA [K01981]
  127989063: 5S ribosomal RNA [K01981]
  127989064: 5S ribosomal RNA [K01981]
  127989065: 5S ribosomal RNA [K01981]
  127989067: 5S ribosomal RNA [K01981]
  127989068: 5S ribosomal RNA [K01981]
  127989069: 5S ribosomal RNA [K01981]
  127989070: 5S ribosomal RNA [K01981]
  127989071: 5S ribosomal RNA [K01981]
  127989072: 5S ribosomal RNA [K01981]
  127989073: 5S ribosomal RNA [K01981]
  127989074: 5S ribosomal RNA [K01981]
  127989075: 5S ribosomal RNA [K01981]
  127989076: 5S ribosomal RNA [K01981]
  127989077: 5S ribosomal RNA [K01981]
  127989078: 5S ribosomal RNA [K01981]
  127989079: 5S ribosomal RNA [K01981]
  127989080: 5S ribosomal RNA [K01981]
  127989081: 5S ribosomal RNA [K01981]
  127989082: 5S ribosomal RNA [K01981]
  127989083: 5S ribosomal RNA [K01981]
  127989084: 5S ribosomal RNA [K01981]
  127989085: 5S ribosomal RNA [K01981]
  127989086: 5S ribosomal RNA [K01981]
  127989087: 5S ribosomal RNA [K01981]
  127989088: 5S ribosomal RNA [K01981]
  127989089: 5S ribosomal RNA [K01981]
  127989090: 5S ribosomal RNA [K01981]
  127989091: 5S ribosomal RNA [K01981]
  127989093: 5S ribosomal RNA [K01981]
  127989094: 5S ribosomal RNA [K01981]
  127989095: 5S ribosomal RNA [K01981]
  127989096: 5S ribosomal RNA [K01981]
  127989097: 5S ribosomal RNA [K01981]
  127989098: 5S ribosomal RNA [K01981]
  127989099: 5S ribosomal RNA [K01981]
  127989100: 5S ribosomal RNA [K01981]
  127989101: 5S ribosomal RNA [K01981]
  127989102: 5S ribosomal RNA [K01981]
  127989104: 5S ribosomal RNA [K01981]
  127989105: 5S ribosomal RNA [K01981]
  127989106: 5S ribosomal RNA [K01981]
  127989107: 5S ribosomal RNA [K01981]
  127989108: 5S ribosomal RNA [K01981]
  127989109: 5S ribosomal RNA [K01981]
  127989110: 5S ribosomal RNA [K01981]
  127989111: 5S ribosomal RNA [K01981]
  127989112: 5S ribosomal RNA [K01981]
  127989113: 5S ribosomal RNA [K01981]
  127989115: 5S ribosomal RNA [K01981]
  127989116: 5S ribosomal RNA [K01981]
  127989117: 5S ribosomal RNA [K01981]
  127989118: 5S ribosomal RNA [K01981]
  127989119: 5S ribosomal RNA [K01981]
  127989120: 5S ribosomal RNA [K01981]
  127989121: 5S ribosomal RNA [K01981]
  127989122: 5S ribosomal RNA [K01981]
  127989123: 5S ribosomal RNA [K01981]
  127989124: 5S ribosomal RNA [K01981]
  127989125: 5S ribosomal RNA [K01981]
  127989126: 5S ribosomal RNA [K01981]
  127989127: 5S ribosomal RNA [K01981]
  127989128: 5S ribosomal RNA [K01981]
  127989129: 5S ribosomal RNA [K01981]
  127989131: 5S ribosomal RNA [K01981]
  127989132: 5S ribosomal RNA [K01981]
  127989133: 5S ribosomal RNA [K01981]
  127989134: 5S ribosomal RNA [K01981]
  127989135: 5S ribosomal RNA [K01981]
  127989136: 5S ribosomal RNA [K01981]
  127989137: 5S ribosomal RNA [K01981]
  127989138: 5S ribosomal RNA [K01981]
  127989139: 5S ribosomal RNA [K01981]
  127989140: 5S ribosomal RNA [K01981]
  127989141: 5S ribosomal RNA [K01981]
  127989142: 5S ribosomal RNA [K01981]
  127989143: 5S ribosomal RNA [K01981]
  127989144: 5S ribosomal RNA [K01981]
  127989145: 5S ribosomal RNA [K01981]
  127989147: 5S ribosomal RNA [K01981]
  127989148: 5S ribosomal RNA [K01981]
  127989149: 5S ribosomal RNA [K01981]
  127989150: 5S ribosomal RNA [K01981]
  127989151: 5S ribosomal RNA [K01981]
  127989152: 5S ribosomal RNA [K01981]
  127989153: 5S ribosomal RNA [K01981]
  127989154: 5S ribosomal RNA [K01981]
  127989155: 5S ribosomal RNA [K01981]
  127989156: 5S ribosomal RNA [K01981]
  127989157: 5S ribosomal RNA [K01981]
  127989158: 5S ribosomal RNA [K01981]
  127989159: 5S ribosomal RNA [K01981]
  127989160: 5S ribosomal RNA [K01981]
  127989161: 5S ribosomal RNA [K01981]
  127989163: 5S ribosomal RNA [K01981]
  127989164: 5S ribosomal RNA [K01981]
  127989165: 5S ribosomal RNA [K01981]
  127989166: 5S ribosomal RNA [K01981]
  127989167: 5S ribosomal RNA [K01981]
  127989168: 5S ribosomal RNA [K01981]
  127989169: 5S ribosomal RNA [K01981]
  127989170: 5S ribosomal RNA [K01981]
  127989171: 5S ribosomal RNA [K01981]
  127989172: 5S ribosomal RNA [K01981]
  127989173: 5S ribosomal RNA [K01981]
  127989174: 5S ribosomal RNA [K01981]
  127989175: 5S ribosomal RNA [K01981]
  127989176: 5S ribosomal RNA [K01981]
  127989177: 5S ribosomal RNA [K01981]
  127989179: 5S ribosomal RNA [K01981]
  127989180: 5S ribosomal RNA [K01981]
  127989181: 5S ribosomal RNA [K01981]
  127989182: 5S ribosomal RNA [K01981]
  127989183: 5S ribosomal RNA [K01981]
  127989184: 5S ribosomal RNA [K01981]
  127989185: 5S ribosomal RNA [K01981]
  127989186: 5S ribosomal RNA [K01981]
  127989187: 5S ribosomal RNA [K01981]
  127989188: 5S ribosomal RNA [K01981]
  127989189: 5S ribosomal RNA [K01981]
  127989190: 5S ribosomal RNA [K01981]
  127989191: 5S ribosomal RNA [K01981]
  127989192: 5S ribosomal RNA [K01981]
  127989193: 5S ribosomal RNA [K01981]
  127989194: 5S ribosomal RNA [K01981]
  127989195: 5S ribosomal RNA [K01981]
  127989196: 5S ribosomal RNA [K01981]
  127989197: 5S ribosomal RNA [K01981]
  127989198: 5S ribosomal RNA [K01981]
  127989199: 5S ribosomal RNA [K01981]
  127989200: 5S ribosomal RNA [K01981]
  127989201: 5S ribosomal RNA [K01981]
  127989202: 5S ribosomal RNA [K01981]
  127989203: 5S ribosomal RNA [K01981]
  127989205: 5S ribosomal RNA [K01981]
  127989206: 5S ribosomal RNA [K01981]
  127989207: 5S ribosomal RNA [K01981]
  127989208: 5S ribosomal RNA [K01981]
  127989209: 5S ribosomal RNA [K01981]
  127989210: 5S ribosomal RNA [K01981]
  127989211: 5S ribosomal RNA [K01981]
  127989212: 5S ribosomal RNA [K01981]
  127989213: 5S ribosomal RNA [K01981]
  127989214: 5S ribosomal RNA [K01981]
  127989215: 5S ribosomal RNA [K01981]
  127989216: 5S ribosomal RNA [K01981]
  127989217: 5S ribosomal RNA [K01981]
  127989218: 5S ribosomal RNA [K01981]
  127989219: 5S ribosomal RNA [K01981]
  127989221: 5S ribosomal RNA [K01981]
  127989222: 5S ribosomal RNA [K01981]
  127989223: 5S ribosomal RNA [K01981]
  127989224: 5S ribosomal RNA [K01981]
  127989225: 5S ribosomal RNA [K01981]
  127989226: 5S ribosomal RNA [K01981]
  127989227: 5S ribosomal RNA [K01981]
  127989228: 5S ribosomal RNA [K01981]
  127989229: 5S ribosomal RNA [K01981]
  127989230: 5S ribosomal RNA [K01981]
  127989231: 5S ribosomal RNA [K01981]
  127989232: 5S ribosomal RNA [K01981]
  127989233: 5S ribosomal RNA [K01981]
  127989234: 5S ribosomal RNA [K01981]
  127989235: 5S ribosomal RNA [K01981]
  127989237: 5S ribosomal RNA [K01981]
  127989238: 5S ribosomal RNA [K01981]
  127989239: 5S ribosomal RNA [K01981]
  127989240: 5S ribosomal RNA [K01981]
  127989241: 5S ribosomal RNA [K01981]
  127989242: 5S ribosomal RNA [K01981]
  127989243: 5S ribosomal RNA [K01981]
  127989244: 5S ribosomal RNA [K01981]
  127989245: 5S ribosomal RNA [K01981]
  127989246: 5S ribosomal RNA [K01981]
  127989247: 5S ribosomal RNA [K01981]
  127989248: 5S ribosomal RNA [K01981]
  127989249: 5S ribosomal RNA [K01981]
  127989250: 5S ribosomal RNA [K01981]
  127989251: 5S ribosomal RNA [K01981]
  127989252: 5S ribosomal RNA [K01981]
  127989253: 5S ribosomal RNA [K01981]
  127989254: 5S ribosomal RNA [K01981]
  127989255: 5S ribosomal RNA [K01981]
  127989256: 5S ribosomal RNA [K01981]
  127989257: 5S ribosomal RNA [K01981]
  127989258: 5S ribosomal RNA [K01981]
  127989259: 5S ribosomal RNA [K01981]
  127989260: 5S ribosomal RNA [K01981]
  127989261: 5S ribosomal RNA [K01981]
  127989263: 5S ribosomal RNA [K01981]
  127989264: 5S ribosomal RNA [K01981]
  127989265: 5S ribosomal RNA [K01981]
  127989266: 5S ribosomal RNA [K01981]
  127989267: 5S ribosomal RNA [K01981]
  127989268: 5S ribosomal RNA [K01981]
  127989269: 5S ribosomal RNA [K01981]
  127989270: 5S ribosomal RNA [K01981]
  127989271: 5S ribosomal RNA [K01981]
  127989272: 5S ribosomal RNA [K01981]
  127989273: 5S ribosomal RNA [K01981]
  127989274: 5S ribosomal RNA [K01981]
  127989275: 5S ribosomal RNA [K01981]
  127989276: 5S ribosomal RNA [K01981]
  127989277: 5S ribosomal RNA [K01981]
  127989279: 5S ribosomal RNA [K01981]
  127989280: 5S ribosomal RNA [K01981]
  127989281: 5S ribosomal RNA [K01981]
  127989282: 5S ribosomal RNA [K01981]
  127989283: 5S ribosomal RNA [K01981]
  127989284: 5S ribosomal RNA [K01981]
  127989285: 5S ribosomal RNA [K01981]
  127989286: 5S ribosomal RNA [K01981]
  127989287: 5S ribosomal RNA [K01981]
  127989288: 5S ribosomal RNA [K01981]
  127989289: 5S ribosomal RNA [K01981]
  127989290: 5S ribosomal RNA [K01981]
  127989291: 5S ribosomal RNA [K01981]
  127989292: 5S ribosomal RNA [K01981]
  127989293: 5S ribosomal RNA [K01981]
  127989294: 5S ribosomal RNA [K01981]
  127989295: 5S ribosomal RNA [K01981]
  127989296: 5S ribosomal RNA [K01981]
  127989297: 5S ribosomal RNA [K01981]
  127989298: 5S ribosomal RNA [K01981]
  127989299: 5S ribosomal RNA [K01981]
  127989300: 5S ribosomal RNA [K01981]
  127989301: 5S ribosomal RNA [K01981]
  127989302: 5S ribosomal RNA [K01981]
  127989303: 5S ribosomal RNA [K01981]
  127989305: 5S ribosomal RNA [K01981]
  127989306: 5S ribosomal RNA [K01981]
  127989307: 5S ribosomal RNA [K01981]
  127989308: 5S ribosomal RNA [K01981]
  127989309: 5S ribosomal RNA [K01981]
  127989310: 5S ribosomal RNA [K01981]
  127989311: 5S ribosomal RNA [K01981]
  127989312: 5S ribosomal RNA [K01981]
  127989313: 5S ribosomal RNA [K01981]
  127989314: 5S ribosomal RNA [K01981]
  127989315: 5S ribosomal RNA [K01981]
  127989316: 5S ribosomal RNA [K01981]
  127989317: 5S ribosomal RNA [K01981]
  127989318: 5S ribosomal RNA [K01981]
  127989319: 5S ribosomal RNA [K01981]
  127989321: 5S ribosomal RNA [K01981]
  127989322: 5S ribosomal RNA [K01981]
  127989323: 5S ribosomal RNA [K01981]
  127989324: 5S ribosomal RNA [K01981]
  127989325: 5S ribosomal RNA [K01981]
  127989326: 5S ribosomal RNA [K01981]
  127989327: 5S ribosomal RNA [K01981]
  127989328: 5S ribosomal RNA [K01981]
  127989329: 5S ribosomal RNA [K01981]
  127989330: 5S ribosomal RNA [K01981]
  127989331: 5S ribosomal RNA [K01981]
  127989332: 5S ribosomal RNA [K01981]
  127989333: 5S ribosomal RNA [K01981]
  127989334: 5S ribosomal RNA [K01981]
  127989335: 5S ribosomal RNA [K01981]
  127989337: 5S ribosomal RNA [K01981]
  127989338: 5S ribosomal RNA [K01981]
  127989339: 5S ribosomal RNA [K01981]
  127989340: 5S ribosomal RNA [K01981]
  127989341: 5S ribosomal RNA [K01981]
  127989342: 5S ribosomal RNA [K01981]
  127989343: 5S ribosomal RNA [K01981]
  127989344: 5S ribosomal RNA [K01981]
  127989345: 5S ribosomal RNA [K01981]
  127989346: 5S ribosomal RNA [K01981]
  127989347: 5S ribosomal RNA [K01981]
  127989348: 5S ribosomal RNA [K01981]
  127989349: 5S ribosomal RNA [K01981]
  127989350: 5S ribosomal RNA [K01981]
  127989351: 5S ribosomal RNA [K01981]
  127989353: 5S ribosomal RNA [K01981]
  127989354: 5S ribosomal RNA [K01981]
  127989355: 5S ribosomal RNA [K01981]
  127989356: 5S ribosomal RNA [K01981]
  127989357: 5S ribosomal RNA [K01981]
  127989358: 5S ribosomal RNA [K01981]
  127989359: 5S ribosomal RNA [K01981]
  127989360: 5S ribosomal RNA [K01981]
  127989361: 5S ribosomal RNA [K01981]
  127989362: 5S ribosomal RNA [K01981]
  127989363: 5S ribosomal RNA [K01981]
  127989364: 5S ribosomal RNA [K01981]
  127989365: 5S ribosomal RNA [K01981]
  127989366: 5S ribosomal RNA [K01981]
  127989367: 5S ribosomal RNA [K01981]
  127989368: 5S ribosomal RNA [K01981]
  127989369: 5S ribosomal RNA [K01981]
  127989370: 5S ribosomal RNA [K01981]
  127989371: 5S ribosomal RNA [K01981]
  127989372: 5S ribosomal RNA [K01981]
  127989373: 5S ribosomal RNA [K01981]
  127989374: 5S ribosomal RNA [K01981]
  127989375: 5S ribosomal RNA [K01981]
  127989376: 5S ribosomal RNA [K01981]
  127989377: 5S ribosomal RNA [K01981]
  127989379: 5S ribosomal RNA [K01981]
  127989380: 5S ribosomal RNA [K01981]
  127989381: 5S ribosomal RNA [K01981]
  127989382: 5S ribosomal RNA [K01981]
  127989383: 5S ribosomal RNA [K01981]
  127989384: 5S ribosomal RNA [K01981]
  127989385: 5S ribosomal RNA [K01981]
  127989386: 5S ribosomal RNA [K01981]
  127989387: 5S ribosomal RNA [K01981]
  127989388: 5S ribosomal RNA [K01981]
  127989390: 5S ribosomal RNA [K01981]
  127989391: 5S ribosomal RNA [K01981]
  127989392: 5S ribosomal RNA [K01981]
  127989393: 5S ribosomal RNA [K01981]
  127989394: 5S ribosomal RNA [K01981]
  127989395: 5S ribosomal RNA [K01981]
  127989396: 5S ribosomal RNA [K01981]
  127989397: 5S ribosomal RNA [K01981]
  127989398: 5S ribosomal RNA [K01981]
  127989399: 5S ribosomal RNA [K01981]
  127989400: 5S ribosomal RNA [K01981]
  127989401: 5S ribosomal RNA [K01981]
  127989402: 5S ribosomal RNA [K01981]
  127989403: 5S ribosomal RNA [K01981]
  127989404: 5S ribosomal RNA [K01981]
  127989406: 5S ribosomal RNA [K01981]
  127989407: 5S ribosomal RNA [K01981]
  127989408: 5S ribosomal RNA [K01981]
  127989409: 5S ribosomal RNA [K01981]
  127989410: 5S ribosomal RNA [K01981]
  127989411: 5S ribosomal RNA [K01981]
  127989412: 5S ribosomal RNA [K01981]
  127989413: 5S ribosomal RNA [K01981]
  127989414: 5S ribosomal RNA [K01981]
  127989415: 5S ribosomal RNA [K01981]
  127989416: 5S ribosomal RNA [K01981]
  127989417: 5S ribosomal RNA [K01981]
  127989418: 5S ribosomal RNA [K01981]
  127989419: 5S ribosomal RNA [K01981]
  127989420: 5S ribosomal RNA [K01981]
  127989422: 5S ribosomal RNA [K01981]
  127989423: 5S ribosomal RNA [K01981]
  127989424: 5S ribosomal RNA [K01981]
  127989425: 5S ribosomal RNA [K01981]
  127989426: 5S ribosomal RNA [K01981]
  127989427: 5S ribosomal RNA [K01981]
  127989428: 5S ribosomal RNA [K01981]
  127989429: 5S ribosomal RNA [K01981]
  127989430: 5S ribosomal RNA [K01981]
  127989431: 5S ribosomal RNA [K01981]
  127989432: 5S ribosomal RNA [K01981]
  127989433: 5S ribosomal RNA [K01981]
  127989434: 5S ribosomal RNA [K01981]
  127989435: 5S ribosomal RNA [K01981]
  127989436: 5S ribosomal RNA [K01981]
  127989437: 5S ribosomal RNA [K01981]
  127989438: 5S ribosomal RNA [K01981]
  127989439: 5S ribosomal RNA [K01981]
  127989440: 5S ribosomal RNA [K01981]
  127989441: 5S ribosomal RNA [K01981]
  127989442: 5S ribosomal RNA [K01981]
  127989443: 5S ribosomal RNA [K01981]
  127989444: 5S ribosomal RNA [K01981]
  127989445: 5S ribosomal RNA [K01981]
  127989446: 5S ribosomal RNA [K01981]
  127989448: 5S ribosomal RNA [K01981]
  127989449: 5S ribosomal RNA [K01981]
  127989450: 5S ribosomal RNA [K01981]
  127989451: 5S ribosomal RNA [K01981]
  127989452: 5S ribosomal RNA [K01981]
  127989453: 5S ribosomal RNA [K01981]
  127989454: 5S ribosomal RNA [K01981]
  127989455: 5S ribosomal RNA [K01981]
  127989456: 5S ribosomal RNA [K01981]
  127989457: 5S ribosomal RNA [K01981]
  127989459: 5S ribosomal RNA [K01981]
  127989460: 5S ribosomal RNA [K01981]
  127989461: 5S ribosomal RNA [K01981]
  127989462: 5S ribosomal RNA [K01981]
  127989463: 5S ribosomal RNA [K01981]
  127989465: 5S ribosomal RNA [K01981]
  127989466: 5S ribosomal RNA [K01981]
  127989467: 5S ribosomal RNA [K01981]
  127989468: 5S ribosomal RNA [K01981]
  127989469: 5S ribosomal RNA [K01981]
  127989470: 5S ribosomal RNA [K01981]
  127989471: 5S ribosomal RNA [K01981]
  127989472: 5S ribosomal RNA [K01981]
  127989473: 5S ribosomal RNA [K01981]
  127989474: 5S ribosomal RNA [K01981]
  127989475: 5S ribosomal RNA [K01981]
  127989476: 5S ribosomal RNA [K01981]
  127989477: 5S ribosomal RNA [K01981]
  127989478: 5S ribosomal RNA [K01981]
  127989479: 5S ribosomal RNA [K01981]
  127989480: 5S ribosomal RNA [K01981]
  127989481: 5S ribosomal RNA [K01981]
  127989482: 5S ribosomal RNA [K01981]
  127989483: 5S ribosomal RNA [K01981]
  127989484: 5S ribosomal RNA [K01981]
  127989485: 5S ribosomal RNA [K01981]
  127989486: 5S ribosomal RNA [K01981]
  127989487: 5S ribosomal RNA [K01981]
  127989488: 5S ribosomal RNA [K01981]
  127989489: 5S ribosomal RNA [K01981]
  127989491: 5S ribosomal RNA [K01981]
  127989492: 5S ribosomal RNA [K01981]
  127989493: 5S ribosomal RNA [K01981]
  127989494: 5S ribosomal RNA [K01981]
  127989495: 5S ribosomal RNA [K01981]
  127989496: 5S ribosomal RNA [K01981]
  127989497: 5S ribosomal RNA [K01981]
  127989498: 5S ribosomal RNA [K01981]
  127989499: 5S ribosomal RNA [K01981]
  127989500: 5S ribosomal RNA [K01981]
  127989501: 5S ribosomal RNA [K01981]
  127989502: 5S ribosomal RNA [K01981]
  127989503: 5S ribosomal RNA [K01981]
  127989504: 5S ribosomal RNA [K01981]
  127989505: 5S ribosomal RNA [K01981]
  127989507: 5S ribosomal RNA [K01981]
  127989508: 5S ribosomal RNA [K01981]
  127989509: 5S ribosomal RNA [K01981]
  127989510: 5S ribosomal RNA [K01981]
  127989511: 5S ribosomal RNA [K01981]
  127989512: 5S ribosomal RNA [K01981]
  127989513: 5S ribosomal RNA [K01981]
  127989514: 5S ribosomal RNA [K01981]
  127989515: 5S ribosomal RNA [K01981]
  127989516: 5S ribosomal RNA [K01981]
  127989517: 5S ribosomal RNA [K01981]
  127989518: 5S ribosomal RNA [K01981]
  127989519: 5S ribosomal RNA [K01981]
  127989520: 5S ribosomal RNA [K01981]
  127989521: 5S ribosomal RNA [K01981]
  127989522: 5S ribosomal RNA [K01981]
  127989523: 5S ribosomal RNA [K01981]
  127989524: 5S ribosomal RNA [K01981]
  127989525: 5S ribosomal RNA [K01981]
  127989526: 5S ribosomal RNA [K01981]
  127989527: 5S ribosomal RNA [K01981]
  127989528: 5S ribosomal RNA [K01981]
  127989529: 5S ribosomal RNA [K01981]
  127989530: 5S ribosomal RNA [K01981]
  127989531: 5S ribosomal RNA [K01981]
  127989532: 5S ribosomal RNA [K01981]
  127989533: 5S ribosomal RNA [K01981]
  127989534: 5S ribosomal RNA [K01981]
  127989535: 5S ribosomal RNA [K01981]
  127989536: 5S ribosomal RNA [K01981]
  127989537: 5S ribosomal RNA [K01981]
  127989538: 5S ribosomal RNA [K01981]
  127989539: 5S ribosomal RNA [K01981]
  127989540: 5S ribosomal RNA [K01981]
  127989541: 5S ribosomal RNA [K01981]
  127989542: 5S ribosomal RNA [K01981]
  127989543: 5S ribosomal RNA [K01981]
  127989544: 5S ribosomal RNA [K01981]
  127989545: 5S ribosomal RNA [K01981]
  127989546: 5S ribosomal RNA [K01981]
  127989547: 5S ribosomal RNA [K01981]
  127989548: 5S ribosomal RNA [K01981]
  127989549: 5S ribosomal RNA [K01981]
  127989550: 5S ribosomal RNA [K01981]
  127989551: 5S ribosomal RNA [K01981]
  127989552: 5S ribosomal RNA [K01981]
  127989553: 5S ribosomal RNA [K01981]
  127989554: 5S ribosomal RNA [K01981]
  127989555: 5S ribosomal RNA [K01981]
  127989556: 5S ribosomal RNA [K01981]
  127989557: 5S ribosomal RNA [K01981]
  127989558: 5S ribosomal RNA [K01981]
  127989559: 5S ribosomal RNA [K01981]
  127989560: 5S ribosomal RNA [K01981]
  127989561: 5S ribosomal RNA [K01981]
  127989562: 5S ribosomal RNA [K01981]
  127989563: 5S ribosomal RNA [K01981]
  127989564: 5S ribosomal RNA [K01981]
  127989565: 5S ribosomal RNA [K01981]
  127989566: 5S ribosomal RNA [K01981]
  127989567: 5S ribosomal RNA [K01981]
  127989568: 5S ribosomal RNA [K01981]
  127989569: 5S ribosomal RNA [K01981]
  127989570: 5S ribosomal RNA [K01981]
  127989571: 5S ribosomal RNA [K01981]
  127989572: 5S ribosomal RNA [K01981]
  127989573: 5S ribosomal RNA [K01981]
  127989574: 5S ribosomal RNA [K01981]
  127989575: 5S ribosomal RNA [K01981]
  127989576: 5S ribosomal RNA [K01981]
  127989577: 5S ribosomal RNA [K01981]
  127989578: 5S ribosomal RNA [K01981]
  127989579: 5S ribosomal RNA [K01981]
  127989580: 5S ribosomal RNA [K01981]
  127989581: 5S ribosomal RNA [K01981]
  127989582: 5S ribosomal RNA [K01981]
  127989583: 5S ribosomal RNA [K01981]
  127989584: 5S ribosomal RNA [K01981]
  127989585: 5S ribosomal RNA [K01981]
  127989586: 5S ribosomal RNA [K01981]
  127989587: 5S ribosomal RNA [K01981]
  127989588: 5S ribosomal RNA [K01981]
  127989589: 5S ribosomal RNA [K01981]
  127989590: 5S ribosomal RNA [K01981]
  127989591: 5S ribosomal RNA [K01981]
  127989592: 5S ribosomal RNA [K01981]
  127989593: 5S ribosomal RNA [K01981]
  127989594: 5S ribosomal RNA [K01981]
  127989595: 5S ribosomal RNA [K01981]
  127989596: 5S ribosomal RNA [K01981]
  127989598: 5S ribosomal RNA [K01981]
  127989599: 5S ribosomal RNA [K01981]
  127989600: 5S ribosomal RNA [K01981]
  127989601: 5S ribosomal RNA [K01981]
  127989602: 5S ribosomal RNA [K01981]
  127989603: 5S ribosomal RNA [K01981]
  127989604: 5S ribosomal RNA [K01981]
  127989605: 5S ribosomal RNA [K01981]
  127989606: 5S ribosomal RNA [K01981]
  127989607: 5S ribosomal RNA [K01981]
  127989608: 5S ribosomal RNA [K01981]
  127989609: 5S ribosomal RNA [K01981]
  127989610: 5S ribosomal RNA [K01981]
  127989611: 5S ribosomal RNA [K01981]
  127989612: 5S ribosomal RNA [K01981]
  127989614: 5S ribosomal RNA [K01981]
  127989615: 5S ribosomal RNA [K01981]
  127989616: 5S ribosomal RNA [K01981]
  127989617: 5S ribosomal RNA [K01981]
  127989618: 5S ribosomal RNA [K01981]
  127989620: 5S ribosomal RNA [K01981]
  127989621: 5S ribosomal RNA [K01981]
  127989622: 5S ribosomal RNA [K01981]
  127989623: 5S ribosomal RNA [K01981]
  127989624: 5S ribosomal RNA [K01981]
  127989625: 5S ribosomal RNA [K01981]
  127989626: 5S ribosomal RNA [K01981]
  127989627: 5S ribosomal RNA [K01981]
  127989628: 5S ribosomal RNA [K01981]
  127989629: 5S ribosomal RNA [K01981]
  127989630: 5S ribosomal RNA [K01981]
  127989631: 5S ribosomal RNA [K01981]
  127989632: 5S ribosomal RNA [K01981]
  127989633: 5S ribosomal RNA [K01981]
  127989634: 5S ribosomal RNA [K01981]
  127989635: 5S ribosomal RNA [K01981]
  127989636: 5S ribosomal RNA [K01981]
  127989637: 5S ribosomal RNA [K01981]
  127989638: 5S ribosomal RNA [K01981]
  127989639: 5S ribosomal RNA [K01981]
  127989640: 5S ribosomal RNA [K01981]
  127989641: 5S ribosomal RNA [K01981]
  127989642: 5S ribosomal RNA [K01981]
  127989643: 5S ribosomal RNA [K01981]
  127989644: 5S ribosomal RNA [K01981]
  127989646: 5S ribosomal RNA [K01981]
  127989647: 5S ribosomal RNA [K01981]
  127989648: 5S ribosomal RNA [K01981]
  127989649: 5S ribosomal RNA [K01981]
  127989650: 5S ribosomal RNA [K01981]
  127989651: 5S ribosomal RNA [K01981]
  127989652: 5S ribosomal RNA [K01981]
  127989653: 5S ribosomal RNA [K01981]
  127989654: 5S ribosomal RNA [K01981]
  127989655: 5S ribosomal RNA [K01981]
  127989656: 5S ribosomal RNA [K01981]
  127989657: 5S ribosomal RNA [K01981]
  127989658: 5S ribosomal RNA [K01981]
  127989659: 5S ribosomal RNA [K01981]
  127989660: 5S ribosomal RNA [K01981]
  127989661: 5S ribosomal RNA [K01981]
  127989662: 5S ribosomal RNA [K01981]
  127989663: 5S ribosomal RNA [K01981]
  127989664: 5S ribosomal RNA [K01981]
  127989665: 5S ribosomal RNA [K01981]
  127989666: 5S ribosomal RNA [K01981]
  127989667: 5S ribosomal RNA [K01981]
  127989668: 5S ribosomal RNA [K01981]
  127989669: 5S ribosomal RNA [K01981]
  127989670: 5S ribosomal RNA [K01981]
  127989672: 5S ribosomal RNA [K01981]
  127989673: 5S ribosomal RNA [K01981]
  127989674: 5S ribosomal RNA [K01981]
  127989675: 5S ribosomal RNA [K01981]
  127989676: 5S ribosomal RNA [K01981]
  127989677: 5S ribosomal RNA [K01981]
  127989678: 5S ribosomal RNA [K01981]
  127989679: 5S ribosomal RNA [K01981]
  127989680: 5S ribosomal RNA [K01981]
  127989681: 5S ribosomal RNA [K01981]
  127989682: 5S ribosomal RNA [K01981]
  127989683: 5S ribosomal RNA [K01981]
  127989684: 5S ribosomal RNA [K01981]
  127989685: 5S ribosomal RNA [K01981]
  127989686: 5S ribosomal RNA [K01981]
  127989688: 5S ribosomal RNA [K01981]
  127989689: 5S ribosomal RNA [K01981]
  127989690: 5S ribosomal RNA [K01981]
  127989691: 5S ribosomal RNA [K01981]
  127989692: 5S ribosomal RNA [K01981]
  127989693: 5S ribosomal RNA [K01981]
  127989694: 5S ribosomal RNA [K01981]
  127989695: 5S ribosomal RNA [K01981]
  127989696: 5S ribosomal RNA [K01981]
  127989697: 5S ribosomal RNA [K01981]
  127989698: 5S ribosomal RNA [K01981]
  127989699: 5S ribosomal RNA [K01981]
  127989700: 5S ribosomal RNA [K01981]
  127989701: 5S ribosomal RNA [K01981]
  127989702: 5S ribosomal RNA [K01981]
  127989703: 5S ribosomal RNA [K01981]
  127989704: 5S ribosomal RNA [K01981]
  127989705: 5S ribosomal RNA [K01981]
  127989706: 5S ribosomal RNA [K01981]
  127989707: 5S ribosomal RNA [K01981]
  127989709: 5S ribosomal RNA [K01981]
  127989710: 5S ribosomal RNA [K01981]
  127989711: 5S ribosomal RNA [K01981]
  127989712: 5S ribosomal RNA [K01981]
  127989713: 5S ribosomal RNA [K01981]
  127989714: 5S ribosomal RNA [K01981]
  127989715: 5S ribosomal RNA [K01981]
  127989716: 5S ribosomal RNA [K01981]
  127989717: 5S ribosomal RNA [K01981]
  127989718: 5S ribosomal RNA [K01981]
  127989719: 5S ribosomal RNA [K01981]
  127989720: 5S ribosomal RNA [K01981]
  127989721: 5S ribosomal RNA [K01981]
  127989722: 5S ribosomal RNA [K01981]
  127989723: 5S ribosomal RNA [K01981]
  127989725: 5S ribosomal RNA [K01981]
  127989726: 5S ribosomal RNA [K01981]
  127989727: 5S ribosomal RNA [K01981]
